L-leucine biosynthesis in Bipolaris maydis C5

Class: Amino-acid biosynthesis. Proteins placed by automatic annotation (unreviewed entries).

Sub-pathway: L-leucine from 3-methyl-2-oxobutanoate
Step 2 of 4: 3-isopropylmalate dehydratase (EC 4.2.1.33). Genes: COCHEDRAFT_1144409 (M2SSE9)
  (2R,3S)-3-isopropylmalate = (2S)-2-isopropylmalate [RHEA:32287]
Step 3 of 4: 3-isopropylmalate dehydrogenase (EC 1.1.1.85). Genes: COCHEDRAFT_1019759 (M2TB17)
  (2R,3S)-3-isopropylmalate + NAD(+) = 4-methyl-2-oxopentanoate + CO2 + NADH [RHEA:32271]
